One subsystem of EMBL GEMs Albimonas donghaensis DSM 17890, a genome-scale metabolic model of Albimonas donghaensis DSM 17890: 5 reactions and 3 genes.
The model file names no subsystems; reactions are grouped by the subsystem or pathway that their identifiers have in BiGG, VMH, KEGG or MetaCyc, so a group may be only a fragment of its pathway.

1. Acetoin dehydrogenase, EC 1.1.1.303
   Nicotinamide adenine dinucleotide + R Acetoin => H+ + Nicotinamide adenine dinucleotide - reduced + Diacetyl  (cytosol)
   Genes: WP_092684073.1

2. Acetoin dehydrogenase
   Nicotinamide adenine dinucleotide phosphate + R Acetoin => H+ + Nicotinamide adenine dinucleotide phosphate - reduced + Diacetyl  (cytosol)
   Genes: WP_092684073.1

3. Butyrate kinase, EC 2.7.2.7
   ATP + Butyrate (n-C4:0) => ADP + Butanoyl phosphate  (cytosol)

4. Phosphate butyryltransferase, EC 2.3.1.19
   Butanoyl-CoA + Phosphate <=> Coenzyme A + Butanoyl phosphate  (cytosol)
   Genes: BLV24_RS17080

5. HCO3 equilibration reaction, EC 4.2.1.1
   CO2 + H2O <=> H+ + Bicarbonate  (cytosol)
   Genes: BLV24_RS14405 (can also be spontaneous)

Genes: WP_092684073.1, BLV24_RS14405, BLV24_RS17080

Subsystem: Butanoate metabolism